# Citrate cycle (TCA cycle) - Sulfobacillus thermotolerans
KEGG pathway sthr00020
Organism: Sulfobacillus thermotolerans (Prokaryotes > Bacteria > Clostridia > Sulfobacillus)
Derived from the reference map by orthology, which does not show that the pathway is active here.
Class: Metabolism > Carbohydrate metabolism

The citrate cycle (TCA cycle, Krebs cycle) is an important aerobic pathway for the final steps of the oxidation of carbohydrates and fatty acids. The cycle starts with acetyl-CoA, the activated form of acetate, derived from glycolysis and pyruvate oxidation for carbohydrates and from beta oxidation of fatty acids. The two-carbon acetyl group in acetyl-CoA is transferred to the four-carbon compound of oxaloacetate to form the six-carbon compound of citrate. In a series of reactions two carbons in citrate are oxidized to CO2 and the reaction pathway supplies NADH for use in the oxidative phosphorylation and other metabolic processes. The pathway also supplies important precursor metabolites including 2-oxoglutarate. At the end of the cycle the remaining four-carbon part is transformed back to oxaloacetate. According to the genome sequence data, many organisms seem to lack genes for the full cycle, but contain genes for specific segments.

## Citrate cycle, first carbon oxidation, oxaloacetate => 2-oxoglutarate (module M00010, complete in this genome)
(1) Oxaloacetate + Acetyl-CoA <=> Citrate. Citrate + CoA <=> Acetyl-CoA + H2O + Oxaloacetate (R00351, EC 2.3.3.1, 2.3.3.5). Catalysed by citrate synthase: BXT84_06190, BXT84_11310.
(2) Citrate <=> Isocitrate. Citrate <=> cis-Aconitate + H2O (R01325, EC 4.2.1.3). Catalysed by aconitate hydratase: BXT84_12440. Then: Isocitrate <=> cis-Aconitate + H2O (R01900, EC 4.2.1.3). Catalysed by aconitate hydratase: BXT84_12440. Alternatively: Citrate <=> Isocitrate (R01324, EC 4.2.1.3). Catalysed by aconitate hydratase: BXT84_12440.
(3) Isocitrate => 2-Oxoglutarate. Isocitrate + NADP+ <=> Oxalosuccinate + NADPH + H+ (R01899, EC 1.1.1.42). Catalysed by isocitrate dehydrogenase: BXT84_09895. Then: Oxalosuccinate <=> 2-Oxoglutarate + CO2 (R00268, EC 1.1.1.42). Catalysed by isocitrate dehydrogenase: BXT84_09895. Alternatively: Isocitrate + NADP+ <=> 2-Oxoglutarate + CO2 + NADPH + H+ (R00267, EC 1.1.1.42). Catalysed by isocitrate dehydrogenase: BXT84_09895.

## Pyruvate oxidation, pyruvate => acetyl-CoA (module M00307, complete in this genome)
(1) Pyruvate + Thiamin diphosphate => 2-(alpha-Hydroxyethyl)thiamine diphosphate. Pyruvate + Thiamin diphosphate <=> 2-(alpha-Hydroxyethyl)thiamine diphosphate + CO2 (R00014, EC 1.2.4.1). Catalysed by pyruvate dehydrogenase E1 component subunit alpha: BXT84_12385, BXT84_13685; pyruvate dehydrogenase E1 component subunit beta: BXT84_12390, BXT84_13690.
(2) 2-(alpha-Hydroxyethyl)thiamine diphosphate + Enzyme N6-(lipoyl)lysine <=> [Dihydrolipoyllysine-residue acetyltransferase] S-acetyldihydrolipoyllysine + Thiamin diphosphate (R03270, EC 1.2.4.1). Catalysed by pyruvate dehydrogenase E1 component subunit alpha: BXT84_12385, BXT84_13685; pyruvate dehydrogenase E1 component subunit beta: BXT84_12390, BXT84_13690.
(3) [Dihydrolipoyllysine-residue acetyltransferase] S-acetyldihydrolipoyllysine <=> Acetyl-CoA + Enzyme N6-(dihydrolipoyl)lysine. Acetyl-CoA + Enzyme N6-(dihydrolipoyl)lysine <=> CoA + [Dihydrolipoyllysine-residue acetyltransferase] S-acetyldihydrolipoyllysine (R02569, EC 2.3.1.12). Catalysed by pyruvate dehydrogenase E2 component (dihydrolipoyllysine-residue acetyltransferase): BXT84_12395, BXT84_13695.
Alternative to steps 1-3: Pyruvate => Acetyl-CoA. Pyruvate + CoA + NAD+ <=> Acetyl-CoA + CO2 + NADH + H+ (R00209, EC 1.2.1.104). Catalysed by pyruvate dehydrogenase E1 component subunit alpha: BXT84_12385, BXT84_13685; pyruvate dehydrogenase E1 component subunit beta: BXT84_12390, BXT84_13690; dihydrolipoyl dehydrogenase: BXT84_00975, BXT84_01035, BXT84_01885, BXT84_13485; pyruvate dehydrogenase E2 component (dihydrolipoyllysine-residue acetyltransferase): BXT84_12395, BXT84_13695. Alternatively: 2 Reduced ferredoxin + Acetyl-CoA + CO2 + 2 H+ <=> 2 Oxidized ferredoxin + Pyruvate + CoA (R01196, EC 1.2.7.11). Catalysed by 2-oxoglutarate/2-oxoacid ferredoxin oxidoreductase subunit alpha: BXT84_14445; 2-oxoglutarate/2-oxoacid ferredoxin oxidoreductase subunit beta: BXT84_14450.
(4) Enzyme N6-(dihydrolipoyl)lysine <=> Enzyme N6-(lipoyl)lysine. Enzyme N6-(dihydrolipoyl)lysine + NAD+ <=> Enzyme N6-(lipoyl)lysine + NADH + H+ (R07618, EC 1.8.1.4). Catalysed by dihydrolipoyl dehydrogenase: BXT84_00975, BXT84_01035, BXT84_01885, BXT84_13485.

## Citrate cycle (TCA cycle, Krebs cycle) (module M00009, partly present)
(1) Acetyl-CoA + Oxaloacetate <=> Citrate. Reaction R00351 (BXT84_06190, BXT84_11310), as in step 1 of module M00010.
(2) Citrate <=> Isocitrate. Reaction R01325 (BXT84_12440), as in step 2 of module M00010. Then: Reaction R01900 (BXT84_12440), as in step 2 of module M00010. Alternatively: Reaction R01324 (BXT84_12440), as in step 2 of module M00010.
(3) Isocitrate => 2-Oxoglutarate. Reaction R01899 (BXT84_09895), as in step 3 of module M00010. Then: Reaction R00268 (BXT84_09895), as in step 3 of module M00010. Alternatively: Reaction R00267 (BXT84_09895), as in step 3 of module M00010.
(4) 2-Oxoglutarate + Enzyme N6-(lipoyl)lysine => [Dihydrolipoyllysine-residue succinyltransferase] S-succinyldihydrolipoyllysine. 2-Oxoglutarate + Thiamin diphosphate <=> 3-Carboxy-1-hydroxypropyl-ThPP + CO2 (R00621, EC 1.2.4.2). Catalysed by 2-oxoglutarate dehydrogenase E1 component: BXT84_08405. Then: 3-Carboxy-1-hydroxypropyl-ThPP + Enzyme N6-(lipoyl)lysine <=> [Dihydrolipoyllysine-residue succinyltransferase] S-succinyldihydrolipoyllysine + Thiamin diphosphate (R03316, EC 1.2.4.2). Catalysed by 2-oxoglutarate dehydrogenase E1 component: BXT84_08405. Alternatively: 2-Oxoglutarate + Enzyme N6-(lipoyl)lysine <=> [Dihydrolipoyllysine-residue succinyltransferase] S-succinyldihydrolipoyllysine + CO2 (R01700, EC 1.2.4.2). Catalysed by 2-oxoglutarate dehydrogenase E1 component: BXT84_08405.
(5) [Dihydrolipoyllysine-residue succinyltransferase] S-succinyldihydrolipoyllysine <=> Succinyl-CoA + Enzyme N6-(dihydrolipoyl)lysine. Succinyl-CoA + Enzyme N6-(dihydrolipoyl)lysine <=> CoA + [Dihydrolipoyllysine-residue succinyltransferase] S-succinyldihydrolipoyllysine (R02570, EC 2.3.1.61). Catalysed by 2-oxoglutarate dehydrogenase E2 component (dihydrolipoamide succinyltransferase): BXT84_08400.
(6) Enzyme N6-(dihydrolipoyl)lysine <=> Enzyme N6-(lipoyl)lysine. Reaction R07618 (BXT84_00975, BXT84_01035, BXT84_01885, BXT84_13485), as in step 4 of module M00307.
Alternative to steps 4-5: 2-Oxoglutarate <=> Succinyl-CoA. 2 Reduced ferredoxin + Succinyl-CoA + CO2 + 2 H+ <=> 2 Oxidized ferredoxin + 2-Oxoglutarate + CoA (R01197, EC 1.2.7.11, 1.2.7.3). Catalysed by 2-oxoglutarate/2-oxoacid ferredoxin oxidoreductase subunit alpha: BXT84_14445; 2-oxoglutarate/2-oxoacid ferredoxin oxidoreductase subunit beta: BXT84_14450.
(7) Succinyl-CoA <=> Succinate. ATP + Succinate + CoA <=> ADP + Orthophosphate + Succinyl-CoA (R00405, EC 6.2.1.5). Catalysed by succinyl-CoA synthetase alpha subunit: BXT84_09910; succinyl-CoA synthetase beta subunit: BXT84_09905.
(8) Succinate <=> Fumarate. Quinone + Succinate <=> Hydroquinone + Fumarate (R02164, EC 1.3.5.1). Catalysed by succinate dehydrogenase flavoprotein subunit: BXT84_05565; succinate dehydrogenase iron-sulfur subunit: BXT84_05570.
(9) Fumarate <=> (S)-Malate. (S)-Malate <=> Fumarate + H2O (R01082, EC 4.2.1.2). Catalysed by fumarate hydratase, class II: aspA (BXT84_12860).
(10) (S)-Malate <=> Oxaloacetate. (S)-Malate + NAD+ <=> Oxaloacetate + NADH + H+ (R00342, EC 1.1.1.37). Catalysed by malate dehydrogenase: BXT84_09900.

## Compounds on the reference map, across all species
Pyruvate; Acetyl-CoA; 2-Oxoglutarate; Oxaloacetate; Succinate; Thiamin diphosphate; Phosphoenolpyruvate; Succinyl-CoA; Fumarate; (S)-Malate; Citrate; Isocitrate; cis-Aconitate; 2-(alpha-Hydroxyethyl)thiamine diphosphate; Oxalosuccinate; 3-Carboxy-1-hydroxypropyl-ThPP; Enzyme N6-(lipoyl)lysine; Enzyme N6-(dihydrolipoyl)lysine; [Dihydrolipoyllysine-residue succinyltransferase] S-succinyldihydrolipoyllysine; [Dihydrolipoyllysine-residue acetyltransferase] S-acetyldihydrolipoyllysine

## Modules complete in this genome
Citrate cycle, first carbon oxidation, oxaloacetate => 2-oxoglutarate (M00010)
Pyruvate oxidation, pyruvate => acetyl-CoA (M00307)

## Related pathways
Glycolysis / Gluconeogenesis; Ascorbate and aldarate metabolism; Fatty acid biosynthesis; Fatty acid degradation; Oxidative phosphorylation; Arginine biosynthesis; Alanine, aspartate and glutamate metabolism; Valine, leucine and isoleucine degradation; Tyrosine metabolism; D-Amino acid metabolism; Glyoxylate and dicarboxylate metabolism
